# Lysine degradation - Spiribacter roseus
KEGG pathway sros00310
Organism: Spiribacter roseus (Prokaryotes > Bacteria > other Gammaproteobacteria > Spiribacter)
Projected from a reference pathway through KEGG orthologs, so not all of it need apply to this organism.
Class: Metabolism > Amino acid metabolism

Reactions:
  5-Oxopentanoate <=> Glutarate. 5-Oxopentanoate + NAD+ + H2O <=> Glutarate + NADH + H+ (R02401, EC 1.2.1.20). Catalysed by succinate-semialdehyde dehydrogenase / glutarate-semialdehyde dehydrogenase: BBH56_01535.
  Acetoacetyl-CoA => Acetyl-CoA. 2 Acetyl-CoA <=> CoA + Acetoacetyl-CoA (R00238, EC 2.3.1.9). Catalysed by acetyl-CoA C-acetyltransferase: BBH56_01270.
  Delta1-Piperideine-2-carboxylate => L-Pipecolate. L-Pipecolate + NADP+ <=> Delta1-Piperideine-2-carboxylate + NADPH + H+ (R02203, EC 1.5.1.1). Catalysed by 1-piperideine-2-carboxylate/1-pyrroline-2-carboxylate reductase [NAD(P)H]: BBH56_00065.
  [Dihydrolipoyllysine-residue succinyltransferase] S-glutaryldihydrolipoyllysine => Glutaryl-CoA. Glutaryl-CoA + Enzyme N6-(dihydrolipoyl)lysine <=> CoA + [Dihydrolipoyllysine-residue succinyltransferase] S-glutaryldihydrolipoyllysine (R02571, EC 2.3.1.61). Catalysed by 2-oxoglutarate dehydrogenase E2 component (dihydrolipoamide succinyltransferase): BBH56_09020.
  Enzyme N6-(dihydrolipoyl)lysine => Enzyme N6-(lipoyl)lysine. Enzyme N6-(dihydrolipoyl)lysine + NAD+ <=> Enzyme N6-(lipoyl)lysine + NADH + H+ (R07618, EC 1.8.1.4). Catalysed by dihydrolipoyl dehydrogenase: BBH56_08865, BBH56_09025.
  D-Lysine <=> 6-Amino-2-oxohexanoate. D-Lysine + 2-Oxo acid <=> 6-Amino-2-oxohexanoate + D-Amino acid (R02851, EC 2.6.1.21). Catalysed by D-alanine transaminase: BBH56_06210.
  Delta1-Piperideine-2-carboxylate => L-Pipecolate. L-Pipecolate + NAD+ <=> Delta1-Piperideine-2-carboxylate + NADH + H+ (R02201, EC 1.5.1.1). Catalysed by 1-piperideine-2-carboxylate/1-pyrroline-2-carboxylate reductase [NAD(P)H]: BBH56_00065.
